# Gorai.011G279800 targets

Organism: Gossypium raimondii
Source: PlantRegMap
Method: promoter scan with the factor's binding motif, no further support

Genes with the motif in their promoter (548):
Gorai.012G098300, Gorai.007G135100, Gorai.010G189000, Gorai.011G084700, Gorai.008G132100, Gorai.001G247700, Gorai.006G066100, Gorai.009G211500, Gorai.013G222700, Gorai.012G148400, Gorai.005G198400, Gorai.005G139900, Gorai.003G047200, Gorai.001G106100, Gorai.006G260600, Gorai.012G091100, Gorai.010G177700, Gorai.001G083900, Gorai.009G111500, Gorai.006G235800, Gorai.001G006000, Gorai.013G236700, Gorai.002G107500, Gorai.007G124000, Gorai.010G143500,
Gorai.008G256200, Gorai.009G376200, Gorai.004G040100, Gorai.003G025300, Gorai.006G204800, Gorai.008G161800, Gorai.007G335100, Gorai.007G296100, Gorai.006G238100, Gorai.001G067000, Gorai.001G174300, Gorai.007G141000, Gorai.004G213900, Gorai.004G249900, Gorai.012G007200, Gorai.003G125200, Gorai.006G218300, Gorai.003G107300, Gorai.012G158200, Gorai.004G078300, Gorai.009G448400, Gorai.009G211000, Gorai.004G075400, Gorai.007G149900, Gorai.010G016600,
Gorai.005G157300, Gorai.001G043000, Gorai.003G078600, Gorai.011G054500, Gorai.009G197700, Gorai.005G266900, Gorai.006G077600, Gorai.001G069500, Gorai.011G041700, Gorai.002G015200, Gorai.005G108000, Gorai.002G224900, Gorai.009G192800, Gorai.008G179900, Gorai.010G088000, Gorai.007G131300, Gorai.010G155500, Gorai.001G261200, Gorai.006G159300, Gorai.013G235500, Gorai.010G094700, Gorai.004G203700, Gorai.001G095300, Gorai.012G120300, Gorai.002G001400,
Gorai.005G091300, Gorai.012G169700, Gorai.009G186800, Gorai.008G241100, Gorai.006G142500, Gorai.005G075400, Gorai.001G057200, Gorai.013G017900, Gorai.009G113000, Gorai.009G418900, Gorai.011G082000, Gorai.005G040500, Gorai.003G051200, Gorai.012G119600, Gorai.009G047700, Gorai.011G164700, Gorai.011G211600, Gorai.007G172800, Gorai.003G114900, Gorai.005G013400, Gorai.009G343500, Gorai.009G234200, Gorai.009G239800, Gorai.008G255000, Gorai.001G112000,
Gorai.013G003700, Gorai.007G159100, Gorai.002G094000, Gorai.001G245900, Gorai.011G289100, Gorai.003G003700, Gorai.013G171000, Gorai.013G150200, Gorai.003G174400, Gorai.005G175700, Gorai.011G155700, Gorai.006G261300, Gorai.006G106500, Gorai.012G000800, Gorai.008G019700, Gorai.006G224800, Gorai.006G032500, Gorai.008G012200, Gorai.011G195000, Gorai.006G184600, Gorai.002G133300, Gorai.009G283100, Gorai.007G368100, Gorai.011G080200, Gorai.005G021700,
Gorai.003G107900, Gorai.008G157800, Gorai.005G066900, Gorai.004G157800, Gorai.012G037500, Gorai.009G014400, Gorai.N008600, Gorai.006G239400, Gorai.009G080500, Gorai.009G190800, Gorai.001G227300, Gorai.004G085600, Gorai.007G249100, Gorai.013G151800, Gorai.006G007400, Gorai.003G104500, Gorai.004G117000, Gorai.002G150200, Gorai.012G060600, Gorai.004G191800, Gorai.009G036800, Gorai.007G269800, Gorai.006G141500, Gorai.011G139500, Gorai.007G052800,
Gorai.009G313100, Gorai.010G192700, Gorai.006G137500, Gorai.007G052700, Gorai.007G207200, Gorai.013G008300, Gorai.006G017500, Gorai.002G082000, Gorai.008G031100, Gorai.002G027000, Gorai.001G054900, Gorai.006G106300, Gorai.009G265500, Gorai.001G150900, Gorai.011G075100, Gorai.012G127500, Gorai.009G211900, Gorai.007G054600, Gorai.011G038600, Gorai.001G254900, Gorai.003G109400, Gorai.001G143000, Gorai.010G203100, Gorai.005G014500, Gorai.004G084300,
Gorai.001G218600, Gorai.002G204700, Gorai.001G019700, Gorai.003G119800, Gorai.006G001900, Gorai.005G013800, Gorai.006G086600, Gorai.002G183600, Gorai.007G351100, Gorai.013G163400, Gorai.009G060100, Gorai.003G141500, Gorai.004G120100, Gorai.010G182300, Gorai.006G063900, Gorai.005G228300, Gorai.002G262100, Gorai.009G294500, Gorai.008G145200, Gorai.009G294600, Gorai.013G197900, Gorai.001G196600, Gorai.005G227700, Gorai.012G167100, Gorai.006G217300,
Gorai.002G072900, Gorai.011G159500, Gorai.007G173700, Gorai.003G070100, Gorai.002G055800, Gorai.006G148000, Gorai.007G120400, Gorai.011G192500, Gorai.005G233300, Gorai.011G186700, Gorai.009G344000, Gorai.004G198900, Gorai.002G070400, Gorai.004G123800, Gorai.004G053500, Gorai.009G178800, Gorai.007G137400, Gorai.008G245000, Gorai.004G162800, Gorai.010G100800, Gorai.010G185400, Gorai.001G044600, Gorai.009G151800, Gorai.009G444800, Gorai.011G285300,
Gorai.009G358800, Gorai.002G072700, Gorai.006G127500, Gorai.013G088800, Gorai.013G230500, Gorai.002G211700, Gorai.009G232800, Gorai.010G051100, Gorai.009G422500, Gorai.010G088800, Gorai.005G057300, Gorai.002G203800, Gorai.007G187000, Gorai.010G018300, Gorai.002G145300, Gorai.010G142700, Gorai.008G262800, Gorai.007G129800, Gorai.012G050000, Gorai.001G256600, Gorai.009G111600, Gorai.011G118500, Gorai.005G073800, Gorai.004G033100, Gorai.005G062600,
Gorai.010G149400, Gorai.006G058100, Gorai.008G227900, Gorai.013G101300, Gorai.009G246500, Gorai.009G004100, Gorai.004G085800, Gorai.009G249400, Gorai.013G024100, Gorai.007G294800, Gorai.007G226100, Gorai.010G098600, Gorai.007G247000, Gorai.005G126600, Gorai.006G164000, Gorai.007G109100, Gorai.004G100800, Gorai.009G171800, Gorai.008G160000, Gorai.001G092000, Gorai.008G027100, Gorai.002G262200, Gorai.001G086100, Gorai.006G158500, Gorai.011G064700,
Gorai.007G257000, Gorai.002G203600, Gorai.009G003000, Gorai.002G204400, Gorai.010G248700, Gorai.009G078700, Gorai.010G038700, Gorai.004G077800, Gorai.004G251800, Gorai.009G152000, Gorai.013G093000, Gorai.011G087200, Gorai.010G072500, Gorai.007G263600, Gorai.003G073400, Gorai.N013200, Gorai.002G262700, Gorai.008G067300, Gorai.002G068500, Gorai.013G127600, Gorai.010G062300, Gorai.010G199100, Gorai.006G013700, Gorai.007G156700, Gorai.012G092500,
Gorai.003G078700, Gorai.009G117000, Gorai.007G072200, Gorai.003G114300, Gorai.007G027100, Gorai.003G099800, Gorai.011G235200, Gorai.003G066700, Gorai.010G135300, Gorai.008G238900, Gorai.012G163900, Gorai.011G245000, Gorai.004G234700, Gorai.009G293100, Gorai.009G106200, Gorai.002G153400, Gorai.008G045000, Gorai.002G236400, Gorai.010G057900, Gorai.007G000400, Gorai.002G210100, Gorai.006G089500, Gorai.009G155200, Gorai.012G145700, Gorai.006G130800,
Gorai.009G330300, Gorai.011G028000, Gorai.011G064100, Gorai.002G134900, Gorai.009G419200, Gorai.001G113400, Gorai.009G208300, Gorai.010G116700, Gorai.007G302500, Gorai.008G062500, Gorai.009G272400, Gorai.005G018300, Gorai.011G046100, Gorai.005G006900, Gorai.009G044500, Gorai.001G245000, Gorai.001G276400, Gorai.008G035100, Gorai.012G096900, Gorai.002G175500, Gorai.004G082900, Gorai.010G175500, Gorai.004G279300, Gorai.001G245300, Gorai.001G245200,
Gorai.005G162500, Gorai.011G049600, Gorai.005G053400, Gorai.011G118000, Gorai.004G085900, Gorai.010G053200, Gorai.004G152200, Gorai.005G150800, Gorai.007G138200, Gorai.001G008500, Gorai.010G004300, Gorai.011G080800, Gorai.008G134600, Gorai.011G157200, Gorai.004G042900, Gorai.006G034700, Gorai.007G000200, Gorai.005G165600, Gorai.003G134000, Gorai.007G288600, Gorai.002G069100, Gorai.007G365500, Gorai.001G147600, Gorai.001G154100, Gorai.009G359100,
Gorai.008G240200, Gorai.002G017000, Gorai.012G122400, Gorai.010G251100, Gorai.009G343400, Gorai.004G017600, Gorai.011G210400, Gorai.002G141600, Gorai.006G132600, Gorai.005G152600, Gorai.011G093300, Gorai.011G181200, Gorai.001G155600, Gorai.010G148200, Gorai.008G161600, Gorai.009G013900, Gorai.009G315500, Gorai.012G052500, Gorai.001G063800, Gorai.006G229100, Gorai.009G281000, Gorai.002G198800, Gorai.009G021700, Gorai.001G029100, Gorai.008G162100,
Gorai.010G255400, Gorai.012G048000, Gorai.011G270000, Gorai.009G135000, Gorai.002G075000, Gorai.008G106900, Gorai.009G247300, Gorai.007G223800, Gorai.002G142400, Gorai.004G152700, Gorai.002G078800, Gorai.009G047200, Gorai.011G020900, Gorai.004G035800, Gorai.002G257400, Gorai.002G231100, Gorai.004G201500, Gorai.010G090700, Gorai.010G047500, Gorai.009G208400, Gorai.001G199900, Gorai.009G330100, Gorai.010G252700, Gorai.001G242200, Gorai.006G166700,
Gorai.002G149600, Gorai.012G064200, Gorai.003G147900, Gorai.006G112700, Gorai.006G056700, Gorai.009G402200, Gorai.008G257300, Gorai.012G129400, Gorai.004G258400, Gorai.007G321600, Gorai.007G377300, Gorai.008G223200, Gorai.013G011500, Gorai.002G240400, Gorai.009G257800, Gorai.011G123600, Gorai.012G123500, Gorai.013G194500, Gorai.007G285400, Gorai.012G140500, Gorai.005G135400, Gorai.013G065500, Gorai.010G000300, Gorai.007G047900, Gorai.009G144500,
Gorai.012G000100, Gorai.008G040700, Gorai.007G214100, Gorai.012G040700, Gorai.005G080400, Gorai.011G016600, Gorai.008G066800, Gorai.007G076300, Gorai.013G041900, Gorai.009G428600, Gorai.004G161000, Gorai.009G105500, Gorai.004G091300, Gorai.004G140500, Gorai.002G191800, Gorai.002G121100, Gorai.002G204100, Gorai.011G116700, Gorai.012G131900, Gorai.001G098700, Gorai.013G219900, Gorai.009G322100, Gorai.010G048400, Gorai.008G189000, Gorai.009G224700,
Gorai.013G065400, Gorai.008G237400, Gorai.N016100, Gorai.008G126000, Gorai.011G037000, Gorai.006G248900, Gorai.004G177400, Gorai.009G276400, Gorai.013G163800, Gorai.010G157100, Gorai.009G057500, Gorai.009G126800, Gorai.003G104900, Gorai.012G107900, Gorai.013G103300, Gorai.007G349600, Gorai.001G001600, Gorai.003G069200, Gorai.007G201600, Gorai.002G175200, Gorai.001G073900, Gorai.005G202500, Gorai.010G000700, Gorai.004G036900, Gorai.005G201600,
Gorai.001G263100, Gorai.011G035800, Gorai.010G214200, Gorai.006G176100, Gorai.002G000400, Gorai.011G159900, Gorai.008G244100, Gorai.013G146000, Gorai.007G317200, Gorai.001G261100, Gorai.006G191800, Gorai.008G191800, Gorai.007G270100, Gorai.009G194500, Gorai.007G270700, Gorai.011G000800, Gorai.005G099300, Gorai.013G254200, Gorai.009G020800, Gorai.012G087700, Gorai.007G235500, Gorai.002G127100, Gorai.012G013700, Gorai.006G229200, Gorai.009G236300,
Gorai.013G071400, Gorai.009G006500, Gorai.008G149600, Gorai.008G019400, Gorai.008G104100, Gorai.008G028500, Gorai.009G019300, Gorai.009G020900, Gorai.004G086100, Gorai.001G204100, Gorai.010G203800, Gorai.009G306200, Gorai.006G089800, Gorai.001G259000, Gorai.010G097900, Gorai.009G081900, Gorai.007G113200, Gorai.002G214600, Gorai.002G251100, Gorai.013G054800, Gorai.008G265000, Gorai.001G149300, Gorai.011G046000
